Organism: Populus alba x Populus glandulosa

Receptors in cell-cell communication lists:
Pag.A02G001982.2.v3.1: listed by PlantPhoneDB; from orthologs
Pag.A02G001982.3.v3.1: listed by PlantPhoneDB; from orthologs
Pag.A02G002011.1.v3.1: listed by PlantPhoneDB; from orthologs
Pag.A10G000540.3.v3.1: listed by PlantPhoneDB; from orthologs
Pag.A10G000540.4.v3.1: listed by PlantPhoneDB; from orthologs
Pag.A10G001393.1.v3.1: listed by PlantPhoneDB; from orthologs
Pag.B01G000481.1.v3.1: listed by PlantPhoneDB; from orthologs
Pag.B01G000481.2.v3.1: listed by PlantPhoneDB; from orthologs
Pag.B01G000494.1.v3.1: listed by PlantPhoneDB; from orthologs
Pag.B05G001361.1.v3.1: listed by PlantPhoneDB; from orthologs
Pag.B06G002012.1.v3.1: listed by PlantPhoneDB; from orthologs
Pag.B10G000835.9.v3.1: listed by PlantPhoneDB; from orthologs

Ligand: Pag.B14G001262.1.v3.1